Organism: Nostoc sphaeroides CCNUC1. Proteins placed by automatic annotation (unreviewed entries).

Sub-pathway: L-seryl-tRNA(Sec) from L-serine and tRNA(Sec)
Step 1 of 1: serine--tRNA ligase (EC 6.1.1.11). Genes: serS (GXM_05766, A0A5P8W6K7)
  tRNA(Sec) + L-serine + ATP = L-seryl-tRNA(Sec) + AMP + diphosphate + H(+) [RHEA:42580]
  tRNA(Ser) + L-serine + ATP = L-seryl-tRNA(Ser) + AMP + diphosphate + H(+) [RHEA:12292]

Pathway: selenocysteinyl-tRNA(Sec) biosynthesis (aminoacyl-trna biosynthesis) in Nostoc sphaeroides CCNUC1.
